A KEGG organism pathway
Organism: Hydrogenimonas sp. MAG (Prokaryotes > Bacteria > Campylobacterota > Hydrogenimonas)
Genes are placed on KEGG's reference pathway by orthology. The organism may not use every step.

## Reaction sequence 1 (genes listed for only part of it)
1. Glycine + NAD+ => ADP-5-ethyl-4-methylthiazole-2-carboxylate. Reaction R12026. No gene is listed for this step.
2. ADP-5-ethyl-4-methylthiazole-2-carboxylate => 2-(2-Carboxy-4-methylthiazol-5-yl)ethyl phosphate. Reaction R10711. No gene is listed for this step.
3. New starting compound: Aminoimidazole ribotide => 4-Amino-2-methyl-5-(phosphooxymethyl)pyrimidine. Aminoimidazole ribotide + S-Adenosyl-L-methionine <=> 4-Amino-2-methyl-5-(phosphooxymethyl)pyrimidine + 5'-Deoxyadenosine + L-Methionine + Formate + CO (R03472, EC 4.1.99.17). Catalysed by phosphomethylpyrimidine synthase: NNO_1451.
4. 4-Amino-2-methyl-5-(phosphooxymethyl)pyrimidine => 4-Amino-5-hydroxymethyl-2-methylpyrimidine diphosphate. Reaction R04509. No gene is listed for this step.
5. 4-Amino-5-hydroxymethyl-2-methylpyrimidine diphosphate + 2-(2-Carboxy-4-methylthiazol-5-yl)ethyl phosphate => Thiamin monophosphate. 4-Amino-5-hydroxymethyl-2-methylpyrimidine diphosphate + 2-(2-Carboxy-4-methylthiazol-5-yl)ethyl phosphate <=> Thiamin monophosphate + Diphosphate + CO2 (R10712, EC 2.5.1.3). Catalysed by thiamine-phosphate pyrophosphorylase: NNO_0673, NNO_0928.
6. Thiamin monophosphate => Thiamin diphosphate. ATP + Thiamin monophosphate <=> ADP + Thiamin diphosphate (R00617, EC 2.7.4.16). Catalysed by thiamine-monophosphate kinase: NNO_1112.

## Further reactions
* 1-Deoxy-D-xylulose 5-phosphate + Iminoglycine + Thiocarboxy-[sulfur-carrier protein] => 2-[(2R,5Z)-2-Carboxy-4-methylthiazol-5(2H)-ylidene]ethyl phosphate. 1-Deoxy-D-xylulose 5-phosphate + Iminoglycine + Thiocarboxy-[sulfur-carrier protein] <=> 2-[(2R,5Z)-2-Carboxy-4-methylthiazol-5(2H)-ylidene]ethyl phosphate + Sulfur-carrier protein + 2 H2O (R10247, EC 2.8.1.10). Catalysed by thiazole synthase: NNO_2082.
* 4-Amino-5-hydroxymethyl-2-methylpyrimidine diphosphate + 4-Methyl-5-(2-phosphooxyethyl)thiazole => Thiamin monophosphate. 4-Amino-5-hydroxymethyl-2-methylpyrimidine diphosphate + 4-Methyl-5-(2-phosphooxyethyl)thiazole <=> Diphosphate + Thiamin monophosphate (R03223, EC 2.5.1.3). Catalysed by thiamine-phosphate pyrophosphorylase: NNO_0673, NNO_0928.
* Thiamin diphosphate => Thiamin triphosphate. Thiamin diphosphate + ADP <=> Thiamin triphosphate + AMP (R11319, EC 2.7.4.3). Catalysed by adenylate kinase: NNO_1357.
* D-Glyceraldehyde 3-phosphate + Pyruvate => 1-Deoxy-D-xylulose 5-phosphate. Pyruvate + D-Glyceraldehyde 3-phosphate <=> 1-Deoxy-D-xylulose 5-phosphate + CO2 (R05636, EC 2.2.1.7). Catalysed by 1-deoxy-D-xylulose-5-phosphate synthase: NNO_1775.

Name of this pathway: Thiamine metabolism - Hydrogenimonas sp. MAG
KEGG pathway hyo00730
Class: Metabolism > Metabolism of cofactors and vitamins
